Thiamine diphosphate biosynthesis in Nannocystis exedens

Class: Cofactor biosynthesis. Proteins placed by automatic annotation (unreviewed entries).

Sub-pathway: thiamine phosphate from 4-amino-2-methyl-5-diphosphomethylpyrimidine and 4-methyl-5-(2-phosphoethyl)-thiazole
Step 1 of 1: thiamine phosphate synthase (EC 2.5.1.3). Genes: thiE (SAMN02745121_02541, A0A1I1X0B4)
  4-methyl-5-(2-phosphooxyethyl)-thiazole + 4-amino-2-methyl-5-(diphosphooxymethyl)pyrimidine + H(+) = thiamine phosphate + diphosphate [RHEA:22328]
  2-(2-carboxy-4-methylthiazol-5-yl)ethyl phosphate + 4-amino-2-methyl-5-(diphosphooxymethyl)pyrimidine + 2 H(+) = thiamine phosphate + CO2 + diphosphate [RHEA:47848]
  2-[(2R,5Z)-2-carboxy-4-methylthiazol-5(2H)-ylidene]ethyl phosphate + 4-amino-2-methyl-5-(diphosphooxymethyl)pyrimidine + 2 H(+) = thiamine phosphate + CO2 + diphosphate [RHEA:47844]

Not placed at a step:
Member: phosphomethylpyrimidine synthase (EC 4.1.99.17). Genes: thiC (SAMN02745121_03598, A0A1I1Z281)
  5-amino-1-(5-phospho-beta-D-ribosyl)imidazole + S-adenosyl-L-methionine = 4-amino-2-methyl-5-(phosphooxymethyl)pyrimidine + CO + 5'-deoxyadenosine + formate + L-methionine + 3 H(+) [RHEA:24840]
Member: thiazole synthase (EC 2.8.1.10). Genes: thiG (SAMN02745121_03732, A0A1I1ZEI5)
  [ThiS sulfur-carrier protein]-C-terminal-Gly-aminoethanethioate + 2-iminoacetate + 1-deoxy-D-xylulose 5-phosphate = [ThiS sulfur-carrier protein]-C-terminal Gly-Gly + 2-[(2R,5Z)-2-carboxy-4-methylthiazol-5(2H)-ylidene]ethyl phosphate + 2 H2O + H(+) [RHEA:26297]
Other members. Genes: SAMN02745121_03069 (A0A1I1XZA5)
